Tyrosine metabolism in Acidisphaera rubrifaciens HS AP3
Subsystem of EMBL GEMs Acidisphaera rubrifaciens HS AP3, a genome-scale metabolic model of Acidisphaera rubrifaciens HS AP3. It holds 6 reactions and 5 genes.
The model file names no subsystems; reactions are grouped by the subsystem or pathway that their identifiers have in BiGG, VMH, KEGG or MetaCyc, so a group may be only a fragment of its pathway.

- 3-(4-Hydroxyphenyl)pyruvate + O2 => CO2 + Homogentisate in the cytosol. 4 Hydroxyphenylpyruvateoxygen oxidoreductase (EC 1.13.11.27), no gene assigned.
- O2 + Homogentisate => H+ + 4 Maleylacetoacetate in the cytosol. Homogentisateoxygen 1 2 oxidoreductase  decyclizing (EC 1.13.11.5), encoded by WP_048861358.1.
- 4 Maleylacetoacetate => 4 Fumarylacetoacetate in the cytosol. Maleylacetoacetate isomerase (EC 5.2.1.2), encoded by WP_048860091.1.
- H2O + 4 Fumarylacetoacetate => Acetoacetate + Fumarate + H+ in the cytosol. Fumarylacetoacetase (EC 3.7.1.2), no gene assigned.
- 2-Hydroxyhepta-2-4-dienedioate <=> 2-Oxohept-3-ene-1,7-dioate in the cytosol. 2-hydroxyhepta-2,4-diene-1,7-dioate isomerase, encoded by WP_048860696.1 or WP_048861441.1.
- H2O + 2-Oxohept-3-ene-1,7-dioate => 2,4-Dihydroxyhept-2-enedioate in the cytosol. 2-oxo-hept-3-ene-1,7-dioate hydratase (EC 4.2.1.-), encoded by WP_048862328.1.